One subsystem of 16bestgem Ascophyllum nodosum MALE, a genome-scale metabolic model of Ascophyllum nodosum: 5 reactions and 34 genes.

1. 2-Phospho-D-glycerate hydro-lyase
   2-phospho-D-glycerate ⇌ phosphoenolpyruvate + H2O  (cytosol)
   Genes: (A_nodosum_M_contig127_25_1) or (A_nodosum_M_contig704_21_3) or (A_nodosum_M_contig89_28_2) or (A_nodosum_M_contig1783_6_1)

2. ATP:pyruvate O2-phosphotransferase
   H+ + phosphoenolpyruvate + ADP → pyruvate + ATP  (cytosol)
   Genes: (A_nodosum_M_contig308_41_1) or (A_nodosum_M_contig127_23_2) or (A_nodosum_M_contig226_65_1) or (A_nodosum_M_contig413_31_2) or (A_nodosum_M_contig2186_15_1)

3. pyruvate dehydrogenase (NAD+)
   CoA + pyruvate + NAD+ → acetyl-CoA + CO2 + NADH  (cytosol)
   Genes: (A_nodosum_M_contig1906_20_2 and A_nodosum_M_contig11337_1_1) or (A_nodosum_M_contig1382_32_1) or (A_nodosum_M_contig492_21_5) or (A_nodosum_M_contig10_7_1) or (A_nodosum_M_contig254_40_2)

4. 2-Phospho-D-glycerate 2,3-phosphomutase
   2-phospho-D-glycerate ⇌ 3-phospho-D-glycerate  (cytosol)
   Genes: (A_nodosum_M_contig3060_6_2) or (A_nodosum_M_contig1258_8_1) or (A_nodosum_M_contig127_98_1) or (A_nodosum_M_contig2118_7_1) or (A_nodosum_M_contig69_35_1) or (A_nodosum_M_contig96_65_1) or (A_nodosum_M_contig188_20_1) or (A_nodosum_M_contig2495_5_2) or (A_nodosum_M_contig2005_19_1) or (A_nodosum_M_contig2846_13_2)

5. ATP:3-phospho-D-glycerate 1-phosphotransferase
   3-phospho-D-glycerate + ATP ⇌ 3-phospho-D-glyceroyl phosphate + ADP  (cytosol)
   Genes: (A_nodosum_M_contig1447_5_2 and A_nodosum_M_contig4_131_1) or (A_nodosum_M_contig171_50_2) or (A_nodosum_M_contig174_40_1) or (A_nodosum_M_contig1447_5_2) or (A_nodosum_M_contig83_39_6) or (A_nodosum_M_contig4_131_1) or (A_nodosum_M_contig345_20_3) or (A_nodosum_M_contig15_150_1) or (A_nodosum_M_contig3_179_1) or (A_nodosum_M_contig883_23_1 and A_nodosum_M_contig171_50_2)

Subsystem: 1-butanol autotrophic biosynthesis (engineered)